Organism: Acetohalobium arabaticum DSM 5501, genome GCF_000144695.1 (Clostridia); 2 of 3 orthologous groups of one pathway present.

- ThrB, Homoserine kinase (COG0083; EC 2.7.1.39): acear_RS05630 (WP_013278043.1, 299 aa)
  L-homoserine + ATP = O-phospho-L-homoserine + ADP + H(+)
- ThrC, Threonine synthase (COG0498; EC 4.2.3.1): acear_RS05780 (WP_013278073.1, 497 aa)
  O-phospho-L-homoserine + H2O = L-threonine + phosphate
Not found in this genome: SrkA (COG2334)

Pathway or system: Threonine biosynthesis.
